Phenylalanine metabolism in Leuconostoc carnosum JB16
Subsystem of AGORA2 Leuconostoc carnosum JB16, a genome-scale metabolic model of Leuconostoc carnosum JB16, version 2.01. It holds 8 reactions and 8 genes.
Reactions are grouped by the subsystem they have in other AGORA2 strains.

reaction | equation | compartment | EC | gene rule | PMID
3-deoxy-D-arabino-heptulosonate 7-phosphate synthetase | D-Erythrose 4-phosphate + H2O + Phosphoenolpyruvate -> 2-Dehydro-3-deoxy-D-arabino-heptonate 7-phosphate + phosphate | cytoplasm | 4.1.2.15 | unknown genes and C270_RS04755 | -
3-dehydroquinate synthase | 2-Dehydro-3-deoxy-D-arabino-heptonate 7-phosphate -> 3-Dehydroquinate + phosphate | cytoplasm | 4.2.3.4 | C270_RS04750 | -
3-dehydroquinate dehydratase, irreversible | 3-Dehydroquinate -> 3-Dehydroshikimate + H2O | cytoplasm | 4.2.1.10 | C270_RS04720 | -
shikimate dehydrogenase | 3-Dehydroshikimate + H+ + NADPH <-> NADP+ + Shikimate | cytoplasm | 1.1.1.25 | C270_RS04760 | -
shikimate kinase | ATP + Shikimate -> ADP + H+ + Shikimate 5-phosphate | cytoplasm | 2.7.1.71 | C270_RS04730 | -
3-phosphoshikimate 1-carboxyvinyltransferase | Phosphoenolpyruvate + Shikimate 5-phosphate <-> 5-O-(1-Carboxyvinyl)-3-phosphoshikimate + phosphate | cytoplasm | 2.5.1.19 | C270_RS04740 | -
chorismate synthase | 5-O-(1-Carboxyvinyl)-3-phosphoshikimate -> chorismate + phosphate | cytoplasm | 4.2.3.5 | C270_RS04745 | -
Phenylalanine Transaminase | 2-Oxoglutarate + L-phenylalanine <-> L-glutamate + keto-phenylpyruvate | cytoplasm | 2.6.1.1, 2.6.1.42, 2.6.1.5, 2.6.1.57, 2.6.1.58, 2.6.1.9 | unknown gene and C270_RS02525 | -